A KEGG organism pathway
Organism: Fusarium musae (Eukaryotes > Fungi > Ascomycetes > Sordariomycetes)
Projected from a reference pathway through KEGG orthologs, so not all of it need apply to this organism.

Reactions:
18-Hydroxyoleate => 9,10-Epoxy-18-hydroxystearate. 18-Hydroxyoleate + Lipid hydroperoxide <=> 9,10-Epoxy-18-hydroxystearate + Alcohol (R09463, EC 1.11.2.3). Catalysed by peroxygenase: J7337_009025.
(9Z)-Octadecenoic acid => 9,10-Epoxystearate. (9Z)-Octadecenoic acid + Lipid hydroperoxide <=> 9,10-Epoxystearate + Alcohol (R09462, EC 1.11.2.3). Catalysed by peroxygenase: J7337_009025.

The pathway described above: Cutin, suberine and wax biosynthesis - Fusarium musae
KEGG pathway fmu00073
Class: Metabolism > Lipid metabolism
